UDP-alpha-D-xylose biosynthesis in Usitatibacter rugosus

Class: Nucleotide-sugar biosynthesis. Proteins placed by automatic annotation (unreviewed entries).

Other members. Genes: arnA_3 (DSM104443_02781, A0A6M4GWR4)
